Transport in Bosea vaviloviae Vaf18
Subsystem of EMBL GEMs Bosea vaviloviae Vaf18, a genome-scale metabolic model of Bosea vaviloviae Vaf18. It holds 79 reactions and 113 genes.
The model file names no subsystems; reactions are grouped by the subsystem or pathway that their identifiers have in BiGG, VMH, KEGG or MetaCyc, so a group may be only a fragment of its pathway.

reaction | equation | compartment | EC | gene rule | PMID
2 Phosphoglycolate transport inout via proton symport | H+ [extracellular space] + 2-Phosphoglycolate [extracellular space] <-> 2-Phosphoglycolate [cytosol] + H+ [cytosol] | several | - | - | -
3  AMP transport inout via proton symport | 3'-AMP [extracellular space] + H+ [extracellular space] <-> H+ [cytosol] + 3'-AMP [cytosol] | several | - | - | -
3  CMP transport in via proton symport | 3'-cmp [extracellular space] + H+ [extracellular space] <-> H+ [cytosol] + 3'-cmp [cytosol] | several | - | - | -
Guanosine 3  phsophate transport inout via proton symport | 3'-GMP [extracellular space] + H+ [extracellular space] <-> H+ [cytosol] + 3'-GMP [cytosol] | several | - | - | -
3  UMP transport in via proton symport | 3'-UMP [extracellular space] + H+ [extracellular space] <-> H+ [cytosol] + 3'-UMP [cytosol] | several | - | - | -
L-alanine transport via ABC system | ATP [cytosol] + H2O [cytosol] + L-Alanine [extracellular space] -> ADP [cytosol] + L-Alanine [cytosol] + H+ [cytosol] + Phosphate [cytosol] | several | - | (WP_069689556.1 and WP_069689832.1 and WP_069692294.1 and WP_069693035.1 and WP_083269933.1) or (WP_069691043.1 and WP_069692293.1 and WP_069692294.1 and WP_069693218.1 and WP_083269487.1) | -
L-arabinose transport via ABC system | ATP [cytosol] + H2O [cytosol] + L-Arabinose [extracellular space] -> ADP [cytosol] + L-Arabinose [cytosol] + H+ [cytosol] + Phosphate [cytosol] | several | 3.6.3.17 | WP_069690572.1 | -
L-aspartate transport via ABC system | ATP [cytosol] + H2O [cytosol] + L-Aspartate [extracellular space] -> ADP [cytosol] + L-Aspartate [cytosol] + H+ [cytosol] + Phosphate [cytosol] | several | 3.6.3.21 | WP_069689950.1 and WP_069691841.1 and WP_069691845.1 and WP_069691846.1 | -
Butanesulfonate transport via ABC system | ATP [cytosol] + H2O [cytosol] + Butanesulfonate [extracellular space] -> ADP [cytosol] + H+ [cytosol] + Phosphate [cytosol] + Butanesulfonate [cytosol] | several | - | WP_069689883.1 and WP_069690015.1 and WP_069691830.1 | -
Cadminum transport out via antiport | Cadmium [cytosol] + H+ [extracellular space] + Potassium [extracellular space] -> H+ [cytosol] + Potassium [cytosol] + Cadmium [extracellular space] | several | - | - | -
Citrate transport in via Ni complex | Citrate [extracellular space] + H+ [extracellular space] + Nickel [extracellular space] -> Citrate [cytosol] + H+ [cytosol] + Nickel [cytosol] | several | - | - | -
Citrate transport in via Ca complex | Calcium [extracellular space] + Citrate [extracellular space] + H+ [extracellular space] -> Calcium [cytosol] + Citrate [cytosol] + H+ [cytosol] | several | - | WP_069694208.1 | -
Citrate transport in via Zn complex | Citrate [extracellular space] + H+ [extracellular space] + Zinc [extracellular space] -> Citrate [cytosol] + H+ [cytosol] + Zinc [cytosol] | several | - | - | -
Cobalt (Co+2) transport via diffusion (extracellular to cytoplasm) | Co2+ [cytosol] <-> Co2+ [extracellular space] | several | - | WP_069688541.1 | -
Chromate transport out via proton antiport | H+ [extracellular space] + Chromate [cytosol] -> H+ [cytosol] + Chromate [extracellular space] | several | - | WP_069690346.1 or WP_069690347.1 | -
Copper export via ATPase | ATP [cytosol] + Cu2+ [cytosol] + H2O [cytosol] -> ADP [cytosol] + H+ [cytosol] + Phosphate [cytosol] + Cu2+ [extracellular space] | several | 3.6.3.4 | WP_069691459.1 | -
Diacetyl transport out via proton antiport | H+ [extracellular space] + Diacetyl [cytosol] -> H+ [cytosol] + Diacetyl [extracellular space] | several | - | - | -
Dextrin transport in via proton symport | H+ [extracellular space] + Dextrin [extracellular space] -> H+ [cytosol] + Dextrin [cytosol] | several | - | - | -
Dipeptide transport via ABC system  cgly | ATP [cytosol] + H2O [cytosol] + Cys-Gly [extracellular space] -> ADP [cytosol] + Cys-Gly [cytosol] + H+ [cytosol] + Phosphate [cytosol] | several | - | WP_069689808.1 and WP_069689969.1 and WP_069690053.1 and WP_069693041.1 | -
Ethanesulfonate transport via ABC system | ATP [cytosol] + H2O [cytosol] + Ethanesulfonate [extracellular space] -> ADP [cytosol] + H+ [cytosol] + Phosphate [cytosol] + Ethanesulfonate [cytosol] | several | - | WP_069689883.1 and WP_069690015.1 and WP_069691830.1 | -
Iron (II) transport via ABC system | ATP [cytosol] + H2O [cytosol] + Fe2+ [extracellular space] -> ADP [cytosol] + Fe2+ [cytosol] + H+ [cytosol] + Phosphate [cytosol] | several | - | WP_069691081.1 or (WP_069691381.1 and WP_069691927.1) | -
Iron (III) transport via ABC system | ATP [cytosol] + H2O [cytosol] + Fe3+ [extracellular space] -> ADP [cytosol] + Fe3+ [cytosol] + H+ [cytosol] + Phosphate [cytosol] | several | 3.6.3.30 | WP_069691381.1 and WP_069691927.1 | -
Folate transport via proton simport | H+ [extracellular space] + Folate [extracellular space] <-> H+ [cytosol] + Folate [cytosol] | several | - | - | -
D-fructose transport via PEP:Pyr PTS | Phosphoenolpyruvate [cytosol] + D-Fructose [extracellular space] -> D-Fructose 1-phosphate [cytosol] + Pyruvate [cytosol] | several | - | WP_069693517.1 or (WP_069693517.1 and WP_069693535.1 and WP_083269127.1) | -
D-galactonate transport via proton symport, reversible | D-Galactonate [extracellular space] + H+ [extracellular space] <-> D-Galactonate [cytosol] + H+ [cytosol] | several | - | - | -
Galactarate transport in via proton symport | H+ [extracellular space] + D Galactarate [extracellular space] -> H+ [cytosol] + D Galactarate [cytosol] | several | - | - | -
D-galacturonate transport via proton symport, reversible | D-Galacturonate [extracellular space] + H+ [extracellular space] <-> D-Galacturonate [cytosol] + H+ [cytosol] | several | - | WP_069693259.1 | -
D-glucose transport via ABC system | ATP [cytosol] + H2O [cytosol] + D-Glucose [extracellular space] -> ADP [cytosol] + D-Glucose [cytosol] + H+ [cytosol] + Phosphate [cytosol] | several | 3.6.3.17 | WP_069689792.1 and WP_069689794.1 and WP_069693221.1 | -
D-glucuronate transport via proton symport, reversible | D-Glucuronate [extracellular space] + H+ [extracellular space] <-> D-Glucuronate [cytosol] + H+ [cytosol] | several | - | WP_069693259.1 | -
L-glutamine transport via ABC system | ATP [cytosol] + H2O [cytosol] + L-Glutamine [extracellular space] -> ADP [cytosol] + L-Glutamine [cytosol] + H+ [cytosol] + Phosphate [cytosol] | several | 3.6.3.21 | (WP_069689485.1 and WP_069691745.1 and WP_069691746.1) or (WP_069689485.1 and WP_069691195.1 and WP_069691197.1 and WP_069691879.1) | -
L-glutamate transport via ABC system | ATP [cytosol] + H2O [cytosol] + L-Glutamate [extracellular space] -> ADP [cytosol] + L-Glutamate [cytosol] + H+ [cytosol] + Phosphate [cytosol] | several | 3.6.3.21 | (WP_069689485.1 and WP_069691206.1) or (WP_069689950.1 and WP_069691841.1 and WP_069691845.1 and WP_069691846.1) | -
Glucan transport via ATP transporter | ATP [cytosol] + H2O [cytosol] + Beta-1,3/1,4-glucan (Barley, n=6, Glc beta1->3,4 Glc) [extracellular space] -> ADP [cytosol] + H+ [cytosol] + Phosphate [cytosol] + Beta-1,3/1,4-glucan (Barley, n=6, Glc beta1->3,4 Glc) [cytosol] | several | - | - | -
Glucan transport via ATP transporter | ATP [cytosol] + H2O [cytosol] + Beta-1,3/1,4-glucan (Barley, n=4, Glc beta1->3,4 Glc) [extracellular space] -> ADP [cytosol] + H+ [cytosol] + Phosphate [cytosol] + Beta-1,3/1,4-glucan (Barley, n=4, Glc beta1->3,4 Glc) [cytosol] | several | - | - | -
Glycine transport via ABC system | ATP [cytosol] + H2O [cytosol] + Glycine [periplasm] -> ADP [cytosol] + Glycine [cytosol] + H+ [cytosol] + Phosphate [cytosol] | several | - | WP_069691345.1 and WP_069693781.1 and WP_083269548.1 and WP_083269970.1 | -
Glycine betaine transport via proton symport, reversible | Glycine betaine [extracellular space] + H+ [extracellular space] <-> Glycine betaine [cytosol] + H+ [cytosol] | several | - | - | -
Sn-Glycerol 3-phosphate transport via ABC system | ATP [cytosol] + H2O [cytosol] + Glycerol 3-phosphate [extracellular space] -> ADP [cytosol] + Glycerol 3-phosphate [cytosol] + H+ [cytosol] + Phosphate [cytosol] | several | 3.6.3.20 | (WP_069690432.1 and WP_069690433.1 and WP_083269304.1) or (WP_069688753.1 and WP_069689703.1 and WP_069689705.1 and WP_069689706.1) | -
Hexadecanoate transport via proton symport | H+ [periplasm] + Hexadecanoate (n-C16:0) [periplasm] -> H+ [cytosol] + Hexadecanoate (n-C16:0) [cytosol] | several | - | WP_069691170.1 | -
Hexanesulfonate transport via ABC system | ATP [cytosol] + H2O [cytosol] + Hexanesulfonate [extracellular space] -> ADP [cytosol] + H+ [cytosol] + Phosphate [cytosol] + Hexanesulfonate [cytosol] | several | - | WP_069689883.1 and WP_069690015.1 and WP_069691830.1 | -
Mercury transport | Hg2+ [extracellular space] <-> Hg2+ [cytosol] | several | - | - | -
Indoleacetaldehyde transport  extracellular | Indole 3 acetaldehyde [cytosol] <-> Indole 3 acetaldehyde [extracellular space] | several | - | - | -
L-isoleucine transport via ABC system | ATP [cytosol] + H2O [cytosol] + L-Isoleucine [extracellular space] -> ADP [cytosol] + H+ [cytosol] + L-Isoleucine [cytosol] + Phosphate [cytosol] | several | - | (WP_069689556.1 and WP_069689832.1 and WP_069692294.1 and WP_069693035.1 and WP_083269933.1) or (WP_069691043.1 and WP_069692293.1 and WP_069692294.1 and WP_069693218.1 and WP_083269487.1) | -
Inositol transport in via ABC transport | ATP [cytosol] + H2O [cytosol] + Myo-Inositol [extracellular space] -> ADP [cytosol] + H+ [cytosol] + Myo-Inositol [cytosol] + Phosphate [cytosol] | several | - | WP_069688943.1 and WP_069689417.1 and WP_069689504.1 and WP_069690849.1 | -
Inositol transport in via proton symport | H+ [extracellular space] + Myo-Inositol [extracellular space] <-> H+ [cytosol] + Myo-Inositol [cytosol] | several | - | WP_069694127.1 | -
Isethionate transport via ABC system | ATP [cytosol] + H2O [cytosol] + Isethionate [extracellular space] -> ADP [cytosol] + H+ [cytosol] + Phosphate [cytosol] + Isethionate [cytosol] | several | - | WP_069689883.1 and WP_069690015.1 and WP_069691830.1 | -
L-leucine transport via ABC system | ATP [cytosol] + H2O [cytosol] + L-Leucine [extracellular space] -> ADP [cytosol] + H+ [cytosol] + L-Leucine [cytosol] + Phosphate [cytosol] | several | - | (WP_069689556.1 and WP_069689832.1 and WP_069692294.1 and WP_069693035.1 and WP_083269933.1) or (WP_069691043.1 and WP_069692293.1 and WP_069692294.1 and WP_069693218.1 and WP_083269487.1) | -
Laminoribiose transport via ABC-transporter | ATP [cytosol] + H2O [cytosol] + Laminaribiose [extracellular space] -> ADP [cytosol] + H+ [cytosol] + Phosphate [cytosol] + Laminaribiose [cytosol] | several | - | - | -
L lysine transport out via proton antiport reversible | L-Lysine [cytosol] + H+ [extracellular space] -> H+ [cytosol] + L-Lysine [extracellular space] | several | - | WP_069692643.1 | -
Maltose transport via ABC system | ATP [cytosol] + H2O [cytosol] + Maltose [extracellular space] -> ADP [cytosol] + H+ [cytosol] + Maltose [cytosol] + Phosphate [cytosol] | several | 3.6.3.19 | WP_069689792.1 and WP_069689794.1 and WP_069693221.1 | -
MALTHPabc | ATP [cytosol] + H2O [cytosol] + Maltoheptaose [extracellular space] -> ADP [cytosol] + H+ [cytosol] + Maltoheptaose [cytosol] + Phosphate [cytosol] | several | - | WP_069689792.1 and WP_069689794.1 and WP_069693221.1 | -
Melibiose transport via ABC system (import) | ATP [cytosol] + H2O [cytosol] + Melibiose [extracellular space] -> ADP [cytosol] + H+ [cytosol] + Melibiose [cytosol] + Phosphate [cytosol] | several | - | - | -
L-methionine transport via ABC system | ATP [cytosol] + H2O [cytosol] + L-Methionine [extracellular space] -> ADP [cytosol] + H+ [cytosol] + L-Methionine [cytosol] + Phosphate [cytosol] | several | - | WP_069689673.1 and WP_069689674.1 and WP_069693481.1 | -
Magnesium transport in/out via permease (no H+) | Magnesium [extracellular space] -> Magnesium [cytosol] | several | - | WP_069688541.1 or WP_069692097.1 or WP_083269253.1 or WP_083269632.1 | -
Manganese transport in via proton symport | H+ [extracellular space] + Mn2+ [extracellular space] -> H+ [cytosol] + Mn2+ [cytosol] | several | - | WP_069690807.1 or WP_069691495.1 | -
Methanesulfonate transport via ABC system | ATP [cytosol] + H2O [cytosol] + Methanesulfonate [extracellular space] -> ADP [cytosol] + H+ [cytosol] + Methanesulfonate [cytosol] + Phosphate [cytosol] | several | - | WP_069689883.1 and WP_069690015.1 and WP_069691830.1 | -
Sodium proton antiporter (H:NA is 2) | Sodium [cytosol] + 2 H+ [extracellular space] -> 2 H+ [cytosol] + Sodium [extracellular space] | several | - | WP_069691111.1 | -
O-antigen unit (O5) translocase | H+ [periplasm] + Undecaprenyl diphosphate galactose-rhamnose-mannose-abequose-acetyl [cytosol] -> H+ [cytosol] + Undecaprenyl diphosphate galactose-rhamnose-mannose-abequose-acetyl [periplasm] | several | - | - | -
O-antigen unit (O5) translocase | Undecaprenyl diphosphate galactose-rhamnose-mannose-abequose-acetyl [periplasm] -> Undecaprenyl diphosphate galactose-rhamnose-mannose-abequose-acetyl [extracellular space] | several | - | - | -
Pdima translocase | Phthiocerol dimycocerosate A (Mtb) [cytosol] -> Phthiocerol dimycocerosate A (Mtb) [extracellular space] | several | - | - | -
Phosphate transport via ABC system | ATP [cytosol] + H2O [cytosol] + Phosphate [extracellular space] -> ADP [cytosol] + H+ [cytosol] + 2 Phosphate [cytosol] | several | 3.6.3.27 | WP_069689655.1 and WP_069689656.1 and WP_069689657.1 and WP_069689658.1 | -
Phosphate transport in/out via three Na+ symporter | 3 Sodium [extracellular space] + Phosphate [extracellular space] -> 3 Sodium [cytosol] + Phosphate [cytosol] | several | - | WP_069692529.1 | -
L-proline transport via ABC system | ATP [cytosol] + H2O [cytosol] + L-Proline [extracellular space] -> ADP [cytosol] + H+ [cytosol] + Phosphate [cytosol] + L-Proline [cytosol] | several | - | WP_069689759.1 and WP_069689760.1 and WP_069689761.1 | -
Putrescine transport via ABC system | ATP [cytosol] + H2O [cytosol] + Putrescine [extracellular space] -> ADP [cytosol] + H+ [cytosol] + Phosphate [cytosol] + Putrescine [cytosol] | several | 3.6.3.31 | (WP_069690417.1 and WP_069690418.1 and WP_069690419.1 and WP_083269844.1) or (WP_069691184.1 and WP_069691185.1 and WP_069691256.1 and WP_069693044.1) | -
Agmatine/putrescine antiporter (periplasm) | Putrescine [cytosol] + Agmatine [periplasm] <-> Agmatine [cytosol] + Putrescine [periplasm] | several | - | - | -
D-ribose transport via ABC system | ATP [cytosol] + H2O [cytosol] + D-Ribose [extracellular space] -> ADP [cytosol] + H+ [cytosol] + Phosphate [cytosol] + D-Ribose [cytosol] | several | 3.6.3.17 | (WP_069689792.1 and WP_069689794.1 and WP_069693221.1) or (WP_069694085.1 and WP_069694086.1 and WP_069694088.1) or (WP_069690566.1 and WP_069690567.1 and WP_069690568.1 and WP_083269848.1) | -
L-rhamnose transport (ATP-dependent) | ATP [cytosol] + H2O [cytosol] + L-Rhamnose [extracellular space] -> ADP [cytosol] + H+ [cytosol] + Phosphate [cytosol] + L-Rhamnose [cytosol] | several | - | WP_069688730.1 and WP_069688731.1 and WP_069689480.1 and WP_069693309.1 and WP_083269830.1 | -
SKMt2 | H+ [extracellular space] + Shikimate [extracellular space] <-> H+ [cytosol] + Shikimate [cytosol] | several | - | WP_069688952.1 | -
Sulfate transport in via proton symport | H+ [extracellular space] + Sulfate [extracellular space] -> H+ [cytosol] + Sulfate [cytosol] | several | - | WP_069690908.1 or WP_069691626.1 | -
Spermidine transport via ABC system | ATP [cytosol] + H2O [cytosol] + Spermidine [extracellular space] -> ADP [cytosol] + H+ [cytosol] + Phosphate [cytosol] + Spermidine [cytosol] | several | 3.6.3.31 | WP_069691184.1 and WP_069691185.1 and WP_069691256.1 and WP_069693044.1 | -
Sulfur diffusion | Sulfur [extracellular space] <-> Sulfur [cytosol] | several | - | none (spontaneous) | -
Sulfoacetate transport via ABC system | ATP [cytosol] + H2O [cytosol] + Sulfoacetate [extracellular space] -> ADP [cytosol] + H+ [cytosol] + Phosphate [cytosol] + Sulfoacetate [cytosol] | several | - | WP_069689883.1 and WP_069690015.1 and WP_069691830.1 | -
Tartrate/succinate antiporter | Succinate [cytosol] + L-tartrate [extracellular space] <-> L-tartrate [cytosol] + Succinate [extracellular space] | several | - | - | -
Taurine transport via ABC system | ATP [cytosol] + H2O [cytosol] + Taurine [extracellular space] -> ADP [cytosol] + H+ [cytosol] + Phosphate [cytosol] + Taurine [cytosol] | several | 3.6.3.36 | WP_069689883.1 and WP_069690015.1 and WP_069691830.1 | -
Trehalose  transport via ABC system | ATP [cytosol] + H2O [cytosol] + Trehalose [extracellular space] -> ADP [cytosol] + H+ [cytosol] + Phosphate [cytosol] + Trehalose [cytosol] | several | - | WP_069689792.1 and WP_069689794.1 and WP_069693221.1 | -
Uracil transport in via proton symport | H+ [extracellular space] + Uracil [extracellular space] -> H+ [cytosol] + Uracil [cytosol] | several | - | WP_069692421.1 | -
L-valine transport via ABC system | ATP [cytosol] + H2O [cytosol] + L-Valine [extracellular space] -> ADP [cytosol] + H+ [cytosol] + Phosphate [cytosol] + L-Valine [cytosol] | several | - | (WP_069689556.1 and WP_069689832.1 and WP_069692294.1 and WP_069693035.1 and WP_083269933.1) or (WP_069691043.1 and WP_069692293.1 and WP_069692294.1 and WP_069693218.1 and WP_083269487.1) | -
Xylotriose ABC transport | ATP [cytosol] + H2O [cytosol] + Xylotriose [extracellular space] -> ADP [cytosol] + H+ [cytosol] + Phosphate [cytosol] + Xylotriose [cytosol] | several | - | WP_069690237.1 and WP_069690238.1 and WP_069690239.1 and WP_069690240.1 and WP_083269841.1 | -
D-xylose transport via ABC system | ATP [cytosol] + H2O [cytosol] + D-Xylose [extracellular space] -> ADP [cytosol] + H+ [cytosol] + Phosphate [cytosol] + D-Xylose [cytosol] | several | - | (WP_069688361.1 and WP_069690577.1 and WP_069694088.1) or (WP_069689792.1 and WP_069689794.1 and WP_069693221.1) or (WP_069690561.1 and WP_069690562.1 and WP_083269371.1) or (WP_069688730.1 and WP_069688731.1 and WP_069690053.1 and WP_069691262.1 and WP_069693309.1) or (WP_069690237.1 and WP_069690238.1 and WP_069690239.1 and WP_069690240.1 and WP_083269841.1) | -
Oligo-xylan ABC transport | ATP [cytosol] + H2O [cytosol] + Xylan (4 backbone units, 1 glcur side chain) [extracellular space] -> ADP [cytosol] + H+ [cytosol] + Phosphate [cytosol] + Xylan (4 backbone units, 1 glcur side chain) [cytosol] | several | - | (WP_069688730.1 and WP_069688731.1 and WP_069690053.1 and WP_069691262.1 and WP_069693309.1) or (WP_069690237.1 and WP_069690238.1 and WP_069690239.1 and WP_069690240.1 and WP_083269841.1) | -
Xylobiose ABC transport | ATP [cytosol] + H2O [cytosol] + Xylobiose [extracellular space] -> ADP [cytosol] + H+ [cytosol] + Phosphate [cytosol] + Xylobiose [cytosol] | several | - | WP_069690237.1 and WP_069690238.1 and WP_069690239.1 and WP_069690240.1 and WP_083269841.1 | -

Genes: WP_069689556.1, WP_069689832.1, WP_069692294.1, WP_069693035.1, WP_083269933.1, WP_069691043.1, WP_069692293.1, WP_069693218.1, WP_083269487.1, WP_069690572.1, WP_069689950.1, WP_069691841.1, WP_069691845.1, WP_069691846.1, WP_069689883.1, WP_069690015.1, WP_069691830.1, WP_069694208.1, WP_069688541.1, WP_069690346.1, WP_069690347.1, WP_069691459.1, WP_069689808.1, WP_069689969.1, WP_069690053.1, WP_069693041.1, WP_069691081.1, WP_069691381.1, WP_069691927.1, WP_069693517.1, WP_069693535.1, WP_083269127.1, WP_069693259.1, WP_069689792.1, WP_069689794.1, WP_069693221.1, WP_069689485.1, WP_069691745.1, WP_069691746.1, WP_069691195.1, WP_069691197.1, WP_069691879.1, WP_069691206.1, WP_069691345.1, WP_069693781.1, WP_083269548.1, WP_083269970.1, WP_069690432.1, WP_069690433.1, WP_083269304.1, WP_069688753.1, WP_069689703.1, WP_069689705.1, WP_069689706.1, WP_069691170.1, WP_069688943.1, WP_069689417.1, WP_069689504.1, WP_069690849.1, WP_069694127.1, WP_069692643.1, WP_069689673.1, WP_069689674.1, WP_069693481.1, WP_069692097.1, WP_083269253.1, WP_083269632.1, WP_069690807.1, WP_069691495.1, WP_069691111.1, WP_069689655.1, WP_069689656.1, WP_069689657.1, WP_069689658.1, WP_069692529.1, WP_069689759.1, WP_069689760.1, WP_069689761.1, WP_069690417.1, WP_069690418.1, WP_069690419.1, WP_083269844.1, WP_069691184.1, WP_069691185.1, WP_069691256.1, WP_069693044.1, WP_069694085.1, WP_069694086.1, WP_069694088.1, WP_069690566.1, WP_069690567.1, WP_069690568.1, WP_083269848.1, WP_069688730.1, WP_069688731.1, WP_069689480.1, WP_069693309.1, WP_083269830.1, WP_069688952.1, WP_069690908.1, WP_069691626.1, WP_069692421.1, WP_069690237.1, WP_069690238.1, WP_069690239.1, WP_069690240.1, WP_083269841.1, WP_069688361.1, WP_069690577.1, WP_069690561.1, WP_069690562.1, WP_083269371.1, WP_069691262.1